Pathway: Cobalamin transport and metabolism - Trabulsiella odontotermitis
KEGG pathway toe04980
Organism: Trabulsiella odontotermitis (Prokaryotes > Bacteria > Enterobacteria > Trabulsiella)
Genes are placed on KEGG's reference pathway by orthology. The organism may not use every step.
Class: Organismal Systems > Digestive system

Interactions and regulation (reference wiring, genes placed by orthology)
* Key: -> activation, -| inhibition, => induced expression, =| repressed expression, --- binding, -+- dissociation, ..> indirect effect, -/- lost interaction, ... state change.
* QMG90_16935 [MMAB] -> Cob(II)alamin (binding/association)

Genes
* metH (QMG90_20600): methionine synthase [K00548; EC 2.1.1.13]
* QMG90_16935: cob(I)yrinic acid a,c-diamide adenosyltransferase [K00798; EC 2.5.1.17]
